Urate degradation in Geodermatophilus dictyosporus

Class: Purine metabolism. Proteins placed by automatic annotation (unreviewed entries).

Sub-pathway: (S)-allantoin from urate
Step 1 of 3: factor independent urate hydroxylase (EC 1.7.3.3). Genes: SAMN05660464_3981 (A0A1I5SH41)
  urate + O2 + H2O = 5-hydroxyisourate + H2O2 [RHEA:21368]
